Pathway: Biosynthesis of unsaturated fatty acids - Caldimonas thermodepolymerans
KEGG pathway sthm01040
Organism: Caldimonas thermodepolymerans (Prokaryotes > Bacteria > Betaproteobacteria > Caldimonas)
The steps and any description are KEGG's general ones. This genome's genes are matched to them by orthology.
Class: Metabolism > Lipid metabolism

Reactions:
Palmitoyl-CoA => Hexadecanoic acid. Palmitoyl-CoA + H2O <=> CoA + Hexadecanoic acid (R01274, EC 3.1.2.2, 3.1.2.-). Catalysed by acyl-CoA thioesterase I: IS481_08645; acyl-CoA thioesterase: IS481_04305.
Stearoyl-CoA => Oleoyl-CoA. Stearoyl-CoA + 2 Ferrocytochrome b5 + Oxygen + 2 H+ <=> Oleoyl-CoA + 2 Ferricytochrome b5 + 2 H2O (R02222, EC 1.14.19.1). Catalysed by stearoyl-CoA desaturase (Delta-9 desaturase): IS481_13950.
Palmitoyl-CoA => Palmitoleoyl-CoA. Palmitoyl-CoA + 2 Ferrocytochrome b5 + Oxygen + 2 H+ <=> Palmitoleoyl-CoA + 2 Ferricytochrome b5 + 2 H2O (R12173, EC 1.14.19.1). Catalysed by stearoyl-CoA desaturase (Delta-9 desaturase): IS481_13950.
